Clusters of the STRING functional association network
Organism: Methanocaldococcus fervens AG86

Mixed, incl. Benzoate degradation, and MFS transporter superfamily: ACV24372.1, ACV24373.1, ACV24374.1, ACV24375.1, ACV24377.1
Mixed, incl. Oxidative phosphorylation, and Phosphatidic acid phosphatase type 2/haloperoxidase superfamily: ACV23851.1, ACV23990.1, ACV23991.1, atpD, ACV24053.1, ACV24057.1, ACV24058.1, ACV24059.1, ppaC, ACV24283.1, ACV24284.1, ACV24285.1, atpE, atpC, atpF, atpA, atpB, ACV24298.1, ACV24323.1, ACV24325.1, ACV24326.1, ACV24327.1, ACV24329.1, ACV24359.1, ACV24401.1, ACV24403.1, ACV24404.1, ACV24406.1, ACV24631.1, ACV24632.1, ACV24633.1, ACV24678.1, ACV24769.1, ACV24770.1, ACV24771.1, ACV24774.1, ACV24960.1, ACV25249.1
Mixed, incl. Glycosylation, and Phosphatase activity: ACV23851.1, ACV23990.1, ACV23991.1, ACV24057.1, ACV24058.1, ACV24059.1, ACV24298.1, ACV24323.1, ACV24325.1, ACV24326.1, ACV24327.1, ACV24329.1, ACV24359.1, ACV24403.1, ACV24404.1, ACV24406.1, ACV24631.1, ACV24632.1, ACV24633.1, ACV24678.1, ACV24774.1, ACV24960.1, ACV25249.1
Mixed, incl. Glycosylation, and Response to antibiotic: ACV23851.1, ACV23990.1, ACV23991.1, ACV24323.1, ACV24359.1, ACV24403.1, ACV24404.1, ACV24406.1, ACV24774.1, ACV24960.1, ACV25249.1
S-layer organization, and Response to antibiotic: ACV23851.1, ACV23990.1, ACV23991.1, ACV24323.1, ACV24774.1
Mixed, incl. Endomembrane system, and Coenzyme M metabolic process: ACV24298.1, ACV24631.1, ACV24632.1, ACV24633.1, ACV24678.1
Oxidative phosphorylation, and Acid phosphatase homologues: atpD, ACV24053.1, ppaC, ACV24283.1, ACV24284.1, ACV24285.1, atpE, atpC, atpF, atpA, atpB, ACV24401.1, ACV24769.1, ACV24770.1, ACV24771.1
ATPase-coupled ion transmembrane transporter activity: atpD, ACV24284.1, ACV24285.1, atpE, atpC, atpF, atpA, atpB
Mixed, incl. selenocysteinyl-tRNA(Sec) biosynthetic process, and Organic hydroxy compound biosynthetic process: ACV24037.1, ACV24038.1, ACV24060.1, ACV24193.1, serS, ACV24655.1, ACV24656.1, ACV24657.1, ACV24658.1, ACV24748.1, ACV25114.1, ACV25137.1, ACV25139.1, ACV25182.1, ACV25187.1, ACV25188.1, ACV25190.1, ACV25191.1, thi4, ACV25342.1
Mixed, incl. selenocysteinyl-tRNA(Sec) biosynthetic process, and AAA domain: ACV24037.1, ACV24038.1, ACV24060.1, ACV24193.1, serS, ACV24658.1, ACV24748.1, ACV25137.1, ACV25139.1, ACV25342.1
Mixed, incl. AAA domain, and PhoU domain: ACV24193.1, ACV24658.1, ACV24748.1, ACV25137.1, ACV25139.1
selenocysteinyl-tRNA(Sec) biosynthetic process: ACV24037.1, ACV24038.1, ACV24060.1, serS, ACV25342.1
Mixed, incl. Thiazole metabolic process, and EKC/KEOPS complex: ACV25187.1, ACV25188.1, ACV25190.1, ACV25191.1, thi4
Mixed, incl. Ligase activity, forming phosphoric ester bonds, and RNA splicing: rtcB, ACV25052.1, thiL, ACV25054.1, rtcA, ACV25057.1
Mixed, incl. Host cell, and Biotin metabolism: ACV24009.1, ACV24010.1, ACV24011.1, ACV24107.1, ACV24687.1, ACV24688.1, ACV24689.1, ACV25305.1, ACV25307.1, bioB, ACV25330.1, ACV25331.1, ACV25332.1, ACV25334.1, ACV25335.1
Mixed, incl. Biotin metabolism, and Acetyltransferase (GNAT) domain: ACV25307.1, bioB, ACV25330.1, ACV25331.1, ACV25334.1, ACV25335.1
Mixed, incl. Host cell, and Tyrosine metabolic process: ACV24009.1, ACV24010.1, ACV24011.1, ACV24687.1, ACV24688.1, ACV24689.1
Mixed, incl. Potassium ion transport, and Cation/H+ exchanger: ACV23861.1, ACV23885.1, ACV24105.1, ACV24225.1, ACV24394.1, ACV24416.1, ACV24417.1, ACV24418.1, ACV24419.1, ACV24420.1, ACV24426.1, ACV24448.1, ACV24547.1, ACV24548.1, ACV24550.1, ACV24551.1, ACV24552.1, sepS, ACV24563.1, ACV24565.1, ACV24793.1, ACV24800.1, ACV24801.1, ACV24802.1, ACV25259.1, pgk2, ACV25261.1, ACV25262.1, ACV25263.1
Mixed, incl. RlmI-like, PUA domain, and ATP cone domain: ACV24105.1, ACV24547.1, ACV24548.1, ACV24550.1, ACV24551.1, ACV24552.1, sepS, ACV24793.1, ACV24800.1, ACV24801.1, ACV24802.1, pgk2, ACV25261.1, ACV25262.1, ACV25263.1
Mixed, incl. ATP cone domain, and SepSecS/SepCysS family: sepS, ACV24793.1, pgk2, ACV25261.1, ACV25262.1, ACV25263.1
RlmI-like, PUA domain, and Ribosomal RNA large subunit methyltransferase K/L-like, FLD domain: ACV24105.1, ACV24547.1, ACV24800.1, ACV24801.1, ACV24802.1
Mixed, incl. Potassium ion transport, and Cation/H+ exchanger: ACV23861.1, ACV23885.1, ACV24225.1, ACV24394.1, ACV24416.1, ACV24417.1, ACV24418.1, ACV24419.1, ACV24420.1, ACV24426.1, ACV24448.1, ACV24563.1, ACV24565.1, ACV25259.1
Solute:cation antiporter activity, and TrkA-C domain: ACV23861.1, ACV23885.1, ACV24225.1, ACV24394.1, ACV24426.1, ACV24448.1, ACV25259.1
Mixed, incl. Potassium channel domain, and Methyltransferase small domain: ACV24416.1, ACV24417.1, ACV24418.1, ACV24419.1, ACV24420.1
Mixed, incl. EKC/KEOPS complex, and Clp protease: ACV24123.1, ACV24124.1, ACV24126.1, ACV24127.1, ACV24128.1, ubiX, ACV24192.1, ACV24194.1, ACV24195.1, ACV24196.1
Mixed, incl. Ubiquinone metabolic process, and Degradation of aromatic compounds: ACV24123.1, ACV24124.1, ACV24127.1, ACV24128.1, ubiX
EKC/KEOPS complex, and Clp protease: ACV24126.1, ACV24192.1, ACV24194.1, ACV24195.1, ACV24196.1
Cysteine and methionine metabolism, and Arginine and proline metabolism: ACV23985.1, mat, ACV24190.1, ACV24191.1, ACV24622.1, ACV24708.1, ACV24722.1, ACV24794.1, ACV24911.1, ACV25028.1, ACV25085.1, pdaD, speH, speE, dadD, ACV25281.1, ACV25328.1
Large ribosomal subunit, and EF-G domain III/V-like: rpl15, rpl30, rps5, rpl18, rpl14, rpl22, rpl2, rpl10e, eif1a, fusA, rpl11
C-5 methylation of cytosine, and S-adenosylmethionine biosynthetic process: mat, ACV24622.1, ACV24708.1, ACV24911.1, ACV25028.1
Cytosolic large ribosomal subunit: rpl15, rpl30, rpl14, rpl22, rpl10e, eif1a
Arginine and proline metabolism: ACV23985.1, ACV25085.1, pdaD, speH, speE
Mixed, incl. Tetrapyrrole biosynthetic process, and Transition metal ion transport: ACV23864.1, ACV23865.1, cbiA, cobS, ACV24026.1, ACV24030.1, ACV24096.1, ACV24104.1, ACV24137.1, ACV24147.1, ACV24198.1, ACV24206.1, ACV24226.1, ACV24227.1, ACV24228.1, ACV24229.1, ACV24232.1, hemA, ACV24361.1, ACV24362.1, ACV24363.1, ACV24407.1, ACV24408.1, ACV24412.1, ACV24434.1, ACV24464.1, ACV24582.1, hemC, ACV24616.1, ACV24630.1, ACV24667.1, cbiX, cbiT, ACV24721.1, ACV24738.1, ACV24796.1, ACV24852.1, ACV24949.1, ACV24950.1, ACV24951.1, ACV24952.1, ACV24987.1, ACV25006.1, ACV25007.1, ACV25008.1, cbiD, cbiM, cbiN, ACV25151.1, ecfA, hemL, cobD, ACV25297.1, ACV25326.1, cobQ
Tetrapyrrole biosynthetic process, and Transition metal ion transport: cbiA, cobS, ACV24030.1, ACV24096.1, ACV24137.1, ACV24147.1, ACV24226.1, ACV24227.1, ACV24228.1, ACV24229.1, ACV24232.1, hemA, ACV24361.1, ACV24362.1, ACV24363.1, ACV24408.1, ACV24412.1, ACV24582.1, hemC, ACV24616.1, ACV24630.1, ACV24667.1, cbiX, cbiT, ACV24721.1, ACV24738.1, ACV24796.1, ACV24852.1, ACV24949.1, ACV24950.1, ACV24951.1, ACV24952.1, ACV24987.1, cbiD, cbiM, cbiN, ACV25151.1, ecfA, hemL, cobD, ACV25297.1, ACV25326.1, cobQ
Tetrapyrrole biosynthetic process, and Transition metal ion transport: cbiA, cobS, ACV24030.1, ACV24096.1, ACV24137.1, ACV24147.1, hemA, ACV24361.1, ACV24362.1, ACV24363.1, ACV24408.1, ACV24412.1, ACV24582.1, hemC, ACV24616.1, ACV24630.1, ACV24667.1, cbiX, cbiT, ACV24721.1, ACV24738.1, ACV24796.1, ACV24852.1, ACV24949.1, ACV24987.1, cbiD, cbiM, cbiN, ACV25151.1, ecfA, hemL, cobD, ACV25297.1, ACV25326.1, cobQ
Porphyrin and chlorophyll metabolism: cbiA, cobS, ACV24096.1, ACV24137.1, ACV24147.1, hemA, ACV24408.1, ACV24582.1, hemC, ACV24616.1, ACV24630.1, ACV24667.1, cbiX, cbiT, ACV24721.1, ACV24796.1, ACV24852.1, ACV24949.1, ACV24987.1, cbiD, hemL, cobD, ACV25297.1, ACV25326.1, cobQ
Cobalamin metabolic process: cbiA, cobS, ACV24137.1, ACV24147.1, ACV24408.1, ACV24582.1, ACV24616.1, ACV24630.1, cbiT, ACV24721.1, ACV24852.1, ACV24949.1, ACV24987.1, cbiD, cobD, ACV25326.1, cobQ
Cobalamin metabolic process: cbiA, ACV24408.1, ACV24582.1, ACV24616.1, ACV24630.1, cbiT, ACV24852.1, ACV24987.1, cbiD, cobD, ACV25326.1, cobQ
Tetrapyrrole methylase, and Corrin metabolic process: ACV24616.1, ACV24630.1, ACV24852.1, ACV24987.1, cbiD, ACV25326.1
Porphyrin biosynthesis: ACV24096.1, hemA, hemC, hemL, ACV25297.1
